A KEGG organism pathway
Organism: Niabella defluvii (Prokaryotes > Bacteria > Bacteroidota > Niabella)
Genes are placed on KEGG's reference pathway by orthology. The organism may not use every step.
Only part of this genome's gene assignments is listed here.

[Reactions]
  Acetyl-CoA => Malonyl-CoA. ATP + Acetyl-CoA + HCO3- <=> ADP + Orthophosphate + Malonyl-CoA (R00742, EC 6.4.1.2). Catalysed by acetyl-CoA carboxylase carboxyl transferase subunit alpha: KRR40_03730; acetyl-CoA carboxylase biotin carboxyl carrier protein: accB (KRR40_23905).
  Succinate <=> Fumarate. Quinone + Succinate <=> Hydroquinone + Fumarate (R02164, EC 1.3.5.1). Catalysed by succinate dehydrogenase iron-sulfur subunit: KRR40_07305.
  Acetyl-CoA => Pyruvate. 2 Reduced ferredoxin + Acetyl-CoA + CO2 + 2 H+ <=> 2 Oxidized ferredoxin + Pyruvate + CoA (R01196, EC 1.2.7.11). Catalysed by 2-oxoglutarate/2-oxoacid ferredoxin oxidoreductase subunit alpha: KRR40_11800.
  Oxaloacetate => (S)-Malate. (S)-Malate + NAD+ <=> Oxaloacetate + NADH + H+ (R00342, EC 1.1.1.37). Catalysed by malate dehydrogenase: mdh (KRR40_21710).
  Succinyl-CoA => 2-Oxoglutarate. 2 Reduced ferredoxin + Succinyl-CoA + CO2 + 2 H+ <=> 2 Oxidized ferredoxin + 2-Oxoglutarate + CoA (R01197, EC 1.2.7.11, 1.2.7.3). Catalysed by 2-oxoglutarate/2-oxoacid ferredoxin oxidoreductase subunit alpha: KRR40_11800.
  2-Oxoglutarate => Isocitrate. Isocitrate + NADP+ <=> 2-Oxoglutarate + CO2 + NADPH + H+ (R00267, EC 1.1.1.42). Catalysed by isocitrate dehydrogenase: KRR40_39310.
  Acetyl phosphate <=> Acetate. ATP + Acetate <=> ADP + Acetyl phosphate (R00315, EC 2.7.2.1). Catalysed by acetate kinase: KRR40_42880.

This pathway is Carbon fixation pathways in prokaryotes - Niabella defluvii.
KEGG pathway ndf00720
Class: Metabolism > Energy metabolism
